Organism: Trinickia soli. Proteins placed by automatic annotation (unreviewed entries).

Sub-pathway: spermidine from putrescine
Step 1 of 1: spermidine synthase (EC 2.5.1.16). Genes: speE (C0Z19_09315, A0A2N7W8L7)
  S-adenosyl 3-(methylsulfanyl)propylamine + putrescine = S-methyl-5'-thioadenosine + spermidine + H(+) [RHEA:12721]

Pathway: spermidine biosynthesis (amine and polyamine biosynthesis) in Trinickia soli.
